# RNA biosynthesis > RNA polymerase II-dependent transcription > transcription initiation > TATA box-binding protein (TBP) regulation > NC2 regulator heterodimer > component alpha

Organism: Brassica napus
Source: MapMan bin assignment (PLAZA 5.0)

Genes assigned to this bin (9):
- C03p45620
- BNapus_Darmor_BZH_scaffold_38p02380
- A05p37000
- A03p37630
- A10p28850
- C01p52760
- C09p69190
- BNapus_Darmor_BZH_scaffold_149p00010
- A02p05570

Identifier: 15.3.3.6.1.1
Parent bin: RNA biosynthesis > RNA polymerase II-dependent transcription > transcription initiation > TATA box-binding protein (TBP) regulation > NC2 regulator heterodimer
